Organism: Desmodus rotundus. Proteins placed by automatic annotation (unreviewed entries).

Member: L-serine-phosphatidylethanolamine phosphatidyltransferase (EC 2.7.8.29). Genes: K9ISR8
  a 1,2-diacyl-sn-glycero-3-phosphoethanolamine + L-serine = a 1,2-diacyl-sn-glycero-3-phospho-L-serine + ethanolamine [RHEA:27606]
  1-(1Z-octadecenyl)-2-(9Z-octadecenoyl)-sn-glycero-3-phosphoethanolamine + L-serine = 1-(1Z-octadecenyl)-2-(9Z-octadecenoyl)-sn-glycero-3-phospho-L-serine + ethanolamine [RHEA:41600]
  1-octadecanoyl-2-(5Z,8Z,11Z,14Z)-eicosatetraenoyl-sn-glycero-3-phosphoethanolamine + L-serine = 1-octadecanoyl-2-(5Z,8Z,11Z,14Z)-eicosatetraenoyl-sn-glycero-3-phosphoserine + ethanolamine [RHEA:41500]
  1-(1Z-octadecenyl)-2-(5Z,8Z,11Z,14Z- eicosatetraenoyl)-sn-glycero-3-phosphoethanolamine + L-serine = 1-(1Z-octadecenyl)-2-(5Z,8Z,11Z,14Z-eicosatetraenoyl)-sn-glycero-3-phospho-L-serine + ethanolamine [RHEA:41604]
  1-hexadecanoyl-2-(4Z,7Z,10Z,13Z,16Z,19Z-docosahexaenoyl)-sn-glycero-3-phosphoethanolamine + L-serine = 1-hexadecanoyl-2-(4Z,7Z,10Z,13Z,16Z,19Z-docosahexaenoyl)-sn-glycero-3-phosphoserine + ethanolamine [RHEA:41488]
  1-hexadecanoyl-2-(9Z-octadecenoyl)-sn-glycero-3-phosphoethanolamine + L-serine = 1-hexadecanoyl-2-(9Z-octadecenoyl)-sn-glycero-3-phospho-L-serine + ethanolamine [RHEA:41484]
  1-octadecanoyl-2-(9Z-octadecenoyl)-sn-glycero-3-phosphoethanolamine + L-serine = 1-octadecanoyl-2-(9Z-octadecenoyl)-sn-glycero-3-phospho-L-serine + ethanolamine [RHEA:40795]
  1-(1Z-octadecenyl)-2-(4Z,7Z,10Z,13Z,16Z,19Z-docosahexaenoyl)-sn-glycero-3-phosphoethanolamine + L-serine = 1-(1Z-octadecenyl)-2-(4Z,7Z,10Z,13Z,16Z,19Z-docosahexaenoyl)-sn-glycero-3-phospho-L-serine + ethanolamine [RHEA:41496]
  1-octadecanoyl-2-(4Z,7Z,10Z,13Z,16Z,19Z-docosahexaenoyl)-sn-glycero-3-phosphoethanolamine + L-serine = 1-octadecanoyl-2-(4Z,7Z,10Z,13Z,16Z,19Z-docosahexaenoyl)-sn-glycero-3-phosphoserine + ethanolamine [RHEA:41492]
Member: L-serine-phosphatidylethanolamine phosphatidyltransferase (EC 2.7.8.29). Genes: K9IKJ8
  a 1,2-diacyl-sn-glycero-3-phosphoethanolamine + L-serine = a 1,2-diacyl-sn-glycero-3-phospho-L-serine + ethanolamine [RHEA:27606]
  a 1,2-diacyl-sn-glycero-3-phosphocholine + L-serine = a 1,2-diacyl-sn-glycero-3-phospho-L-serine + choline [RHEA:45088]

Pathway: phosphatidylserine biosynthesis (phospholipid metabolism) in Desmodus rotundus.
